Organism: Rattus norvegicus (translated from human by orthology)
Evidence: text mining, prediction, high-throughput screens or automatic expansion of pathway diagrams; not curated as such by hand

Text-mined or predicted regulation:
Foxo1 (Forkhead box protein O1) induces transcription of [this gene product] [TFactS, DoRothEA confidence D; PMID 12351634, 17254969]
A6HJ62 induces transcription of [this gene product] [ExTRI; PMID 18413343]
E2f3 induces transcription of [this gene product] [ExTRI; PMID 22814619]
Hnf4a induces transcription of [this gene product] [ExTRI, PAZAR, ReMap, DoRothEA confidence B; PMID 17932483]
Myc (Myc proto-oncogene protein) induces transcription of [this gene product] [ExTRI; PMID 22814619]
Tfap2a induces transcription of [this gene product] [ExTRI; PMID 12586840]
Tfap2c induces transcription of [this gene product] [ExTRI, PAZAR, DoRothEA confidence D; PMID 22735262]
Transcription factors without a cited paper, each regulates transcription of [this gene product]: A0A0A0MY02, A0A8I5ZRK7, A6IXY6, A6JDG0, A6JMJ5, Arid2, Arid3a, Atf2, B0BMU5, Foxj2, Foxk1, Hnf4g, Kdm5b, Kmt2a, Lef1, Nr2f2, Otx2, Pax6, Smad3, Sox13, Sp4, Tead4 [ReMap, DoRothEA confidence D]; A0A8I5ZMQ8, A6IHU9, A6KC47, E2f4, Egr1, Esr1, Foxp1, Gata2, Gata3, Mitf, Tal1, Tp53, Zfp263 [PAZAR, DoRothEA confidence D]; A6ILF7 [ENCODE-distal, ReMap, DoRothEA confidence D]; A6KID6, Bcl11a, Ep300 [ENCODE-distal]; Ets1 [PAZAR, ReMap, DoRothEA confidence B]; Fos [ARACNe-GTEx, PAZAR, DoRothEA confidence D]; Foxa1 [ENCODE-proximal, PAZAR, DoRothEA confidence D]; Hbp1 [ARACNe-GTEx, ReMap, DoRothEA confidence C]; Ppara [RegNetwork, TRED, DoRothEA confidence D]; Rad21, Taf1, Tbp [ENCODE-proximal]

Target: Cited2
Identifier: A0A0G2K7N2